Redox homeostasis > glutathione-based redox regulation > glutathione S-transferase activities > class TCHQD glutathione S-transferase
Hordeum vulgare, MapMan bin assignment (PLAZA 5.0)

Identifier: 10.3.3.6
Parent bin: Redox homeostasis > glutathione-based redox regulation > glutathione S-transferase activities

Genes assigned to this bin (1):
- Horvu_MOREX_2H01G455200
